Organism: Kibdelosporangium aridum. Proteins placed by automatic annotation (unreviewed entries).

Sub-pathway: CO(2) and NH(3) from urea (urease route)
Step 1 of 1: urease (EC 3.5.1.5). Genes: ureC (SAMN05661093_10466, A0A1W2FY51), ureB (SAMN05661093_10465, A0A1Y5Y7Q1), ureA (SAMN05661093_10464, A0A1Y5Y7X5)
  urea + 2 H2O + H(+) = hydrogencarbonate + 2 NH4(+) [RHEA:20557]

Pathway: urea degradation (nitrogen metabolism) in Kibdelosporangium aridum.
